Arginine biosynthesis - Dyella stictolepturae 20L07
KEGG pathway dsg00220
Organism: Dyella stictolepturae 20L07 (Prokaryotes > Bacteria > other Gammaproteobacteria > Lysobacterales)
The steps and any description are KEGG's general ones. This genome's genes are matched to them by orthology.
Only part of this genome's gene assignments is listed here.
Class: Metabolism > Amino acid metabolism

Reactions:
  L-Glutamine => Carbamoyl phosphate. 2 ATP + L-Glutamine + HCO3- + H2O <=> 2 ADP + Orthophosphate + L-Glutamate + Carbamoyl phosphate (R00575, EC 6.3.5.5). Catalysed by carbamoyl-phosphate synthase large subunit: carB (ACQZ29_06545).
  L-Glutamine => Ammonia. L-Glutamine + H2O <=> L-Glutamate + Ammonia (R00256, EC 6.3.5.5). Catalysed by carbamoyl-phosphate synthase large subunit: carB.
